One subsystem of EMBL GEMs Thalassospira mesophila JCM 18969, a genome-scale metabolic model of Thalassospira mesophila JCM 18969: 5 reactions and 4 genes.
The model file names no subsystems; reactions are grouped by the subsystem or pathway that their identifiers have in BiGG, VMH, KEGG or MetaCyc, so a group may be only a fragment of its pathway.

- DCMP + H+ + H2O <-> DUMP + Ammonium in the cytosol. DCMP deaminase (EC 3.5.4.12), encoded by WP_085582060.1.
- CTP + H+ + H2O -> Ammonium + UTP in the cytosol. DCTP deaminase (EC 3.5.4.13), encoded by WP_085582391.1.
- H2O + UTP -> H+ + Phosphate + UDP in the cytosol. Nucleoside-triphosphatase (UTP) (EC 3.6.1.5), encoded by WP_085586285.1.
- Cytidine + ITP -> CMP + H+ + IDP in the cytosol. ITP:cytidine 5'-phosphotransferase (EC 2.7.1.48), encoded by WP_085582785.1.
- ITP + Uridine -> H+ + IDP + UMP in the cytosol. Uridine kinase (ITP:Uridine) (EC 2.7.1.48), encoded by WP_085582785.1.

Genes: WP_085582060.1, WP_085582391.1, WP_085582785.1, WP_085586285.1

Subsystem: Pyrimidine metabolism